Pathway: Streptomycin biosynthesis - Amycolatopsis roodepoortensis
KEGG pathway aroo00521
Organism: Amycolatopsis roodepoortensis (Prokaryotes > Bacteria > Actinomycetota > Amycolatopsis)
Projected from a reference pathway through KEGG orthologs, so not all of it need apply to this organism.
Class: Metabolism > Biosynthesis of other secondary metabolites

Streptomycin is an aminocyclitol-aminoglycoside antibiotic produced by Streptomyces griseus. Streptomycin consists of aminocyclitol (streptidine), 6-deoxyhexose (streptose), and N-methyl-L-glucosamine moieties, which are formed by independent biosynthetic pathways. All of the moieties are derived from D-glucose. The streptidine moiety is synthesized via myo-inositol, which is then oxidized at C-1 and transaminated to give scyllo-inosamine. After phosphorylation, the compound is transamidinated by arginine. The same procedure is repeated at the C-3 position. The streptose moiety is made from D-glucose via a dTDP-glucose pathway. The exact biosynthetic route for the N-methyl-L-glucosamine moiety is unknown, though the biosynthetic gene cluster have been proposed.

dTDP-L-Rha biosynthesis, Glc-1P => dTDP-L-Rha (module M00793, complete in this genome)
(1) D-Glucose 1-phosphate => dTDP-glucose. dTTP + D-Glucose 1-phosphate <=> Diphosphate + dTDP-glucose (R02328, EC 2.7.7.24). Catalysed by glucose-1-phosphate thymidylyltransferase: rfbA (NQK81_19900).
(2) dTDP-glucose => dTDP-4-oxo-6-deoxy-D-glucose. dTDP-glucose <=> dTDP-4-oxo-6-deoxy-D-glucose + H2O (R06513, EC 4.2.1.46). Catalysed by dTDP-glucose 4,6-dehydratase: NQK81_06635, rfbB (NQK81_17925).
(3) dTDP-4-oxo-6-deoxy-D-glucose <=> dTDP-4-dehydro-beta-L-rhamnose (R06514, EC 5.1.3.13). Catalysed by dTDP-4-dehydrorhamnose 3,5-epimerase: NQK81_19980.
(4) dTDP-4-dehydro-beta-L-rhamnose => dTDP-L-rhamnose. dTDP-L-rhamnose + NADP+ <=> dTDP-4-dehydro-beta-L-rhamnose + NADPH + H+ (R02777, EC 1.1.1.133). Catalysed by dTDP-4-dehydrorhamnose reductase: rfbD (NQK81_17920).

Further reactions
D-Glucose 6-phosphate <=> 1D-myo-Inositol 3-phosphate (R07324, EC 5.5.1.4). Catalysed by myo-inositol-1-phosphate synthase: NQK81_15920, NQK81_25185.
1D-myo-Inositol 3-phosphate => myo-Inositol. 1D-myo-Inositol 3-phosphate + H2O <=> myo-Inositol + Orthophosphate (R01187, EC 3.1.3.25). Catalysed by myo-inositol-1(or 4)-monophosphatase: NQK81_09420, NQK81_16245, NQK81_20260, NQK81_22230, NQK81_27510.
myo-Inositol => 2,4,6/3,5-Pentahydroxycyclohexanone. myo-Inositol + NAD+ <=> 2,4,6/3,5-Pentahydroxycyclohexanone + NADH + H+ (R01183, EC 1.1.1.18). Catalysed by myo-inositol 2-dehydrogenase / D-chiro-inositol 1-dehydrogenase: NQK81_36740.
D-Glucose => D-Glucose 6-phosphate. ATP + D-Glucose <=> ADP + D-Glucose 6-phosphate (R00299, EC 2.7.1.2). Catalysed by glucokinase: NQK81_10265, NQK81_14545.

Compounds on the reference map, across all species
D-Glucose; D-Glucose 6-phosphate; D-Glucose 1-phosphate; myo-Inositol; Streptomycin; dTDP-4-dehydro-beta-L-rhamnose; 2,4,6/3,5-Pentahydroxycyclohexanone; dTDP-glucose; Streptidine 6-phosphate; Streptomycin 6-phosphate; 1-Amino-1-deoxy-scyllo-inositol; Dihydrostreptomycin 6-phosphate; 1-Amino-1-deoxy-scyllo-inositol 4-phosphate; 1-Guanidino-1-deoxy-scyllo-inositol 4-phosphate; 1D-1-Guanidino-3-amino-1,3-dideoxy-scyllo-inositol; dTDP-L-rhamnose; dTDP-L-dihydrostreptose; 1D-myo-Inositol 3-phosphate; 1-Guanidino-1-deoxy-scyllo-inositol; 1D-1-Guanidino-1-deoxy-3-dehydro-scyllo-inositol; O-(1->4)-alpha-L-Dihydrostreptosyl-streptidine 6-phosphate; NDP-N-methyl-L-glucosamine; N1-Amidinostreptamine 6-phosphate; dTDP-4-oxo-6-deoxy-D-glucose

Modules complete in this genome
dTDP-L-Rha biosynthesis, Glc-1P => dTDP-L-Rha (M00793)

Drugs
Streptomycin (INN)

Related pathways
Polyketide sugar unit biosynthesis
